Glutamate metabolism in Kozakia baliensis DSM 14400
Subsystem of EMBL GEMs Kozakia baliensis DSM 14400, a genome-scale metabolic model of Kozakia baliensis DSM 14400. It holds 4 reactions and 6 genes.
The model file names no subsystems; reactions are grouped by the subsystem or pathway that their identifiers have in BiGG, VMH, KEGG or MetaCyc, so a group may be only a fragment of its pathway.

reaction | equation | compartment | EC | gene rule | PMID
Glutaminase | L-Glutamine + H2O → L-Glutamate + Ammonium | periplasm | 6.3.5.5 | WP_070404227.1 | -
Glutamine synthetase | ATP + L-Glutamate + Ammonium → ADP + L-Glutamine + H+ + Phosphate | cytosol | 6.3.1.2 | WP_081827705.1 | -
Glutaminase | L-Glutamine + H2O → L-Glutamate + Ammonium | cytosol | 6.3.5.5 | WP_070401669.1 or WP_070403093.1 or WP_070404227.1 | -
Glutamate synthase (NADPH) | 2-Oxoglutarate + L-Glutamine + H+ + NADPH → 2 L-Glutamate + NADP+ | cytosol | 1.4.1.13 | WP_070402120.1 and WP_070403601.1 | -